Organism: Gossypium hirsutum
Source: MapMan bin assignment (PLAZA 5.0)

Genes assigned to this bin (2):
- Gohir.A11G139400
- Gohir.D11G145600

MapMan bin: Protein translocation > nucleus > nucleocytoplasmic transport > nuclear pore complex (NPC) > central subcomplex > nucleoporin (NUP62)
Identifier: 23.5.1.1.6.2
Parent bin: Protein translocation > nucleus > nucleocytoplasmic transport > nuclear pore complex (NPC) > central subcomplex
